One subsystem of AGORA2 Kingella denitrificans ATCC 33394, a genome-scale metabolic model of Kingella denitrificans ATCC 33394, version 2.01: 12 reactions and 11 genes.
Reactions are grouped by the subsystem they have in other AGORA2 strains.

1. aspartate kinase, irreversible
   L-aspartate + ATP → 4-Phospho-L-aspartate + ADP  (cytoplasm)
   Genes: HMPREF9098_RS01105

2. aspartate-semialdehyde dehydrogenase, EC 1.2.1.11
   L-Aspartate 4-semialdehyde + NADP+ + phosphate ⇌ 4-Phospho-L-aspartate + H+ + NADPH  (cytoplasm)
   Genes: HMPREF9098_RS06230
   MetaNetX MNXR832

3. glycine cleavage complex, EC 2.1.2.10
   S-Aminomethyldihydrolipoylprotein + 5,6,7,8-Tetrahydrofolate → Dihydrolipolprotein + 5,10-Methylenetetrahydrofolate + Ammonium  (cytoplasm)
   Genes: HMPREF9098_RS00205 and unknown gene
   MetaNetX MNXR82977

4. glycine-cleavage complex, EC 1.8.1.4
   Dihydrolipolprotein + NAD+ → H+ + Lipoylprotein + NADH  (cytoplasm)
   Genes: HMPREF9098_RS08865 or (HMPREF9098_RS00205 and unknown gene) or (HMPREF9098_RS00205 and unknown genes
   MetaNetX MNXR2572

5. Glycine Hydroxymethyltransferase, Reversible, EC 2.1.2.1
   L-serine + 5,6,7,8-Tetrahydrofolate ⇌ Glycine + H2O + 5,10-Methylenetetrahydrofolate  (cytoplasm)
   Genes: HMPREF9098_RS08890
   Rhea 15484; KEGG R00945; MetaNetX MNXR100142

6. homoserine dehydrogenase (NADH), EC 1.1.1.3
   L-homoserine + NAD+ ⇌ L-Aspartate 4-semialdehyde + H+ + NADH  (cytoplasm)
   Genes: HMPREF9098_RS02935
   MetaNetX MNXR3044

7. homoserine dehydrogenase (NADPH), EC 1.1.1.3
   L-homoserine + NADP+ ⇌ L-Aspartate 4-semialdehyde + H+ + NADPH  (cytoplasm)
   Genes: HMPREF9098_RS02935
   MetaNetX MNXR3045

8. homoserine kinase, EC 2.7.1.39
   ATP + L-homoserine → ADP + H+ + O-phosphonato-L-homoserine(2-)  (cytoplasm)
   Genes: HMPREF9098_RS02420
   Rhea 13988; KEGG R01771; MetaNetX MNXR100737

9. Threonine Synthase, EC 4.2.3.1
   H2O + O-phosphonato-L-homoserine(2-) → phosphate + L-threonine  (cytoplasm)
   Genes: HMPREF9098_RS07435
   KEGG R01466; MetaNetX MNXR104846

10. L-Threonine Deaminase, EC 4.3.1.19
   L-threonine → 2-Oxobutanoate + Ammonium  (cytoplasm)
   Genes: HMPREF9098_RS00740
   KEGG R00996; MetaNetX MNXR104714

11. Phosphoserine Transaminase, EC 2.6.1.52
   3-phosphonatooxypyruvate(3-) + L-glutamate → 2-Oxoglutarate + O-Phospho-L-serine  (cytoplasm)
   Genes: HMPREF9098_RS00585
   Rhea 14332; KEGG R04173; MetaNetX MNXR103225

12. Phosphoserine Phosphatase (L-Serine), EC 3.1.3.3
   H2O + O-Phospho-L-serine → phosphate + L-serine  (cytoplasm)
   Genes: HMPREF9098_RS02205
   Rhea 21211; KEGG R00582; MetaNetX MNXR103260

Genes: HMPREF9098_RS06230, HMPREF9098_RS01105, HMPREF9098_RS00205, HMPREF9098_RS08865, HMPREF9098_RS08890, HMPREF9098_RS02935, HMPREF9098_RS02420, HMPREF9098_RS00585, HMPREF9098_RS02205, HMPREF9098_RS00740, HMPREF9098_RS07435

Subsystem: Glycine, serine, alanine, and threonine metabolism